Organism: Mycobacterium rhizamassiliense. Proteins placed by automatic annotation (unreviewed entries).

Sub-pathway: L-glutamate from L-proline
Step 1 of 2: proline dehydrogenase (EC 1.5.5.2). Genes: MRAB57_3323 (A0A2U3NVH9)
  L-proline + a quinone = (S)-1-pyrroline-5-carboxylate + a quinol + H(+) [RHEA:23784]
Step 2 of 2: L-glutamate gamma-semialdehyde dehydrogenase (EC 1.2.1.88). Genes: MRAB57_3322 (A0A2U3NVF3)
  L-glutamate 5-semialdehyde + NAD(+) + H2O = L-glutamate + NADH + 2 H(+) [RHEA:30235]

Pathway: L-proline degradation into L-glutamate (amino-acid degradation) in Mycobacterium rhizamassiliense.
